Pathway: Toll and Imd signaling pathway - Panthera pardus (leopard)
KEGG pathway ppad04624
Organism: Panthera pardus (leopard) (Eukaryotes > Animals > Mammals > Carnivora)
Projected from a reference pathway through KEGG orthologs, so not all of it need apply to this organism.
Class: Organismal Systems > Immune system

Insects, such as Drosophila, have evolved complex mechanisms to combat microbial infection. TOLL and IMD pathways are responsible for the immune response that functions through the production of antimicrobial peptides (AMPs). The TOLL pathway mainly detects fungi, Gram-positive bacteria and virulence factors (proteases et al.). Activation of the TOLL pathway results in degradation of Cactus and localization of Dorsal and Dif to the nucleus. On the other hand, the IMD pathway responses to Gram-negative bacteria and leads to the activation of Relish. Dorsal, Dif and Relish induce the transcriptional up-regulation of AMPs in the nucleus.

## Interactions and regulation (reference wiring, genes placed by orthology)
- IRAK4 binds MYD88 and IRAK1.
- IRAK1 phosphorylates NFKBIA.
- NFKBIA binds REL.
- FBXW11/BTRC activates NFKBIA by ubiquitination.
- DUOX1/DUOX2 activates Hydrogen peroxide.
- MAP3K4 activates MAP2K3 by phosphorylation.
- MAP2K3 activates MAPK11 group (MAPK11, MAPK12, MAPK14, MAPK13) by phosphorylation.
- MAPK11 group activates ATF2 by phosphorylation.
- UBE2D3 group (UBE2D3, UBE2D2, UBE2D1, 109263464 [UBE2D]) binds UBE2V2/UBE2V1 and BIRC2/109257521 [BIRC2_3].
- UBE2V2/UBE2V1 binds UBE2N/109246571 [UBE2N]/109275882 [UBE2N].
- BIRC2/109257521 [BIRC2_3] binds UBE2N/109246571 [UBE2N]/109275882 [UBE2N].
- BIRC2/109257521 [BIRC2_3] binds CASP8 (ubiquitination).
- CASP8 binds FADD.
- MAP3K7 activates MAP2K7 by phosphorylation.
- MAP3K7 binds TAB2.
- MAP2K7 activates MAPK8/MAPK10/MAPK9 by phosphorylation.
- IKBKB activates NFKB1 by phosphorylation.
- FAF1 inhibits NFKB1.

## Genes
- PGLYRP2 (109247520): peptidoglycan recognition protein [K01446]
- PGLYRP1 (109253205): peptidoglycan recognition protein [K01446]
- PGLYRP4 (109259133): peptidoglycan recognition protein [K01446]
- PGLYRP3 (109260893): peptidoglycan recognition protein [K01446]
- FADD (109246999): FAS-associated death domain protein [K02373]
- NFKB1 (109247385): nuclear factor NF-kappa-B p105 subunit isoform X1 [K02580]
- FBXW11 (109267495): F-box/WD repeat-containing protein 11 isoform X1 [K03362]
- BTRC (109272793): F-box/WD repeat-containing protein 1A isoform X1 [K03362]
- CASP8 (109260762): caspase-8 isoform X1 [K04398; EC 3.4.22.61]
- TAB2 (109252493): TGF-beta-activated kinase 1 and MAP3K7-binding protein 2 [K04404]
- MAP3K7 (109263420): mitogen-activated protein kinase kinase kinase 7 isoform X1 [K04427; EC 2.7.11.25]
- MAP3K4 (109245401): mitogen-activated protein kinase kinase kinase 4 isoform X1 [K04428; EC 2.7.11.25]
- MAP2K7 (109254200): dual specificity mitogen-activated protein kinase kinase 7 isoform X1 [K04431; EC 2.7.12.2]
- MAP2K3 (109245742): dual specificity mitogen-activated protein kinase kinase 3 [K04432; EC 2.7.12.2]
- MAPK8 (109264550): mitogen-activated protein kinase 8 isoform X1 [K04440; EC 2.7.11.24]
- MAPK10 (109276314): mitogen-activated protein kinase 10 isoform X1 [K04440; EC 2.7.11.24]
- MAPK9 (109278973): mitogen-activated protein kinase 9 isoform X1 [K04440; EC 2.7.11.24]
- MAPK11 (109265257): LOW QUALITY PROTEIN: mitogen-activated protein kinase 11 [K04441; EC 2.7.11.24]
- MAPK12 (109265767): mitogen-activated protein kinase 12 isoform X1 [K04441; EC 2.7.11.24]
- MAPK14 (109271512): mitogen-activated protein kinase 14 isoform X1 [K04441; EC 2.7.11.24]
- MAPK13 (109271515): mitogen-activated protein kinase 13 isoform X1 [K04441; EC 2.7.11.24]
- JUN (109266785): transcription factor AP-1 [K04448]
- ATF2 (109273371): cyclic AMP-dependent transcription factor ATF-2 isoform X1 [K04450]
- MYD88 (109248749): myeloid differentiation primary response protein MyD88 isoform X1 [K04729]
- IRAK1 (109259848): LOW QUALITY PROTEIN: interleukin-1 receptor-associated kinase 1 [K04730; EC 2.7.11.1]
- IRAK4 (109248991): interleukin-1 receptor-associated kinase 4 [K04733; EC 2.7.11.1]
- NFKBIA (109253320): NF-kappa-B inhibitor alpha [K04734]
- UBE2D3 (109247481): ubiquitin-conjugating enzyme E2 D3 isoform X1 [K06689; EC 2.3.2.23]
- UBE2D2 (109252156): ubiquitin-conjugating enzyme E2 D2 isoform X1 [K06689; EC 2.3.2.23]
- UBE2D1 (109258872): ubiquitin-conjugating enzyme E2 D1 isoform X1 [K06689; EC 2.3.2.23]
- 109263464: ubiquitin-conjugating enzyme E2 D3 [K06689; EC 2.3.2.23]
- IKBKB (109262264): inhibitor of nuclear factor kappa-B kinase subunit beta isoform X1 [K07209; EC 2.7.11.10]
- REL (109255247): proto-oncogene c-Rel [K09254]
- ANK2 (109248339): ankyrin-2 [K09255]
- 109246571: ubiquitin-conjugating enzyme E2 N-like [K10580; EC 2.3.2.23]
- UBE2N (109265332): ubiquitin-conjugating enzyme E2 N [K10580; EC 2.3.2.23]
- 109275882: ubiquitin-conjugating enzyme E2 N-like [K10580; EC 2.3.2.23]
- UBE2V2 (109254739): ubiquitin-conjugating enzyme E2 variant [K10704]
- UBE2V1 (109272285): ubiquitin-conjugating enzyme E2 variant [K10704]
- DUOX1 (109263047): dual oxidase 1 [K13411; EC 1.6.3.1, 1.11.1.-]
- DUOX2 (109263048): dual oxidase 2 isoform X1 [K13411; EC 1.6.3.1, 1.11.1.-]
- 109257521: baculoviral IAP repeat-containing protein 3-like [K16060]
- BIRC2 (109257526): baculoviral IAP repeat-containing protein 2 [K16060]
- FAF1 (109266898): FAS-associated factor 1 [K20703]
